Organism: Arabidopsis thaliana
Source: MapMan bin assignment (PLAZA 5.0)

Genes assigned to this bin (2):
- CFM3A (CRM family member 3A)
- CFM3B (CRM family member 3B)

MapMan bin: RNA processing > organelle machinery > pre-mRNA splicing > plastidial RNA splicing > splicing factor (CFM3)
Identifier: 16.11.4.1.3
Parent bin: RNA processing > organelle machinery > pre-mRNA splicing > plastidial RNA splicing
